Organism: Cenchrus purpureus
Source: MapMan bin assignment (PLAZA 5.0)

Genes assigned to this bin (4):
GWHGAORA023496 GWHGAORA023510 GWHGAORA054362 GWHGAORA054403

MapMan bin: Protein modification > glycosylation > N-linked glycosylation > dolichol-phosphate-linked oligosaccharide precursor assembly > ALG13-ALG14 UDP-N-acetylglucosamine transferase heterodimer > catalytic component ALG13
Identifier: 18.1.1.4.2.1
Parent bin: Protein modification > glycosylation > N-linked glycosylation > dolichol-phosphate-linked oligosaccharide precursor assembly > ALG13-ALG14 UDP-N-acetylglucosamine transferase heterodimer
